Lactucaxanthin biosynthesis

Organism: Pinus taeda
Source: Plant Reactome R-PTA-1119492; GO: xanthophyll biosynthetic process (GO:0016123)

Inferred computationally, by protein orthology, from the curated rice pathway; names of forms and residue numbers follow that pathway's proteins.

Part of: Secondary metabolism

Steps in order:

(1) epsilon-ring hydroxylase
Equation: epsilon-carotene + O2 + hydrogen donor -> epsilon,epsilon-carotene-3-diol + H2O + hydrogen acceptor
Location: cytosol
Enzyme or catalyst: PITA_000021926-RA
Next: step 2

(2) epsilon-ring hydroxylase
Equation: epsilon,epsilon-carotene-3-diol + O2 + hydrogen donor -> lactucaxanthin + H2O + hydrogen acceptor
Location: cytosol
Enzyme or catalyst: PITA_000021926-RA

Participating genes (1): PITA_000021926-RA